Folate Metabolism in Salinihabitans flavidus DSM 27842
Subsystem of EMBL GEMs Salinihabitans flavidus DSM 27842, a genome-scale metabolic model of Salinihabitans flavidus DSM 27842. It holds 12 reactions and 10 genes.
The model file names no subsystems; reactions are grouped by the subsystem or pathway that their identifiers have in BiGG, VMH, KEGG or MetaCyc, so a group may be only a fragment of its pathway.

1. Formate-tetrahydrofolate ligase (FTHFLi), EC 6.3.4.3
   ATP + Formate + 5,6,7,8-Tetrahydrofolate -> 10-Formyltetrahydrofolate + ADP + Phosphate  (cytosol)
   Genes: WP_093117425.1

2. Methenyltetrahydrofolate cyclohydrolase (MTHFC), EC 3.5.4.9
   H2O + 5,10-Methenyltetrahydrofolate <-> 10-Formyltetrahydrofolate + H+  (cytosol)
   Genes: WP_093117425.1 or WP_093117427.1

3. Glycolaldehyde dehydrogenase (GCALDD), EC 1.2.1.21
   Glycolaldehyde + H2O + NAD+ -> Glycolate + 2 H+ + NADH  (cytosol)
   Genes: WP_093115998.1 or WP_093119492.1

4. 2-amino-4-hydroxy-6-hydroxymethyldihydropteridine diphosphokinase (HPPK)
   ATP + 2 Amino 4 hydroxy 6 hydroxymethyl 7 8 dihydropteridine -> AMP + H+ + 2 Amino 4 hydroxy 6 hydroxymethyl 7 8 dihydropteridine diphosphate  (cytosol)
   Genes: WP_093114604.1

5. Dihydropteroate synthase (FOLD3), EC 2.5.1.15
   4-Aminobenzoate + 2 Amino 4 hydroxy 6 hydroxymethyl 7 8 dihydropteridine diphosphate -> Dihydropteroate + Diphosphate  (cytosol)
   Genes: WP_093114604.1 or WP_093114629.1

6. Methylenetetrahydrofolate dehydrogenase (NADP) (MTHFD), EC 1.5.1.5
   5,10-Methylenetetrahydrofolate + NADP+ <-> 5,10-Methenyltetrahydrofolate + NADPH  (cytosol)
   Genes: WP_093117427.1

7. Tetrahydrofolate aminomethyltransferase (THFAT), EC 2.1.2.10
   H2O + 5,10-Methenyltetrahydrofolate -> 5-Formyltetrahydrofolate + H+  (cytosol)
   Genes: WP_093116830.1

8. Aminomethyltransferase (FOMETRi), EC 2.1.2.10
   5-Formyltetrahydrofolate + H+ -> H2O + 5,10-Methenyltetrahydrofolate  (cytosol)
   Genes: WP_093116595.1

9. 5 formethyltetrahydrofolate cyclo ligase (FTHFCL), EC 6.3.3.2
   5-Formyltetrahydrofolate + ATP -> ADP + 5,10-Methenyltetrahydrofolate + Phosphate  (cytosol)
   Genes: WP_093116595.1

10. Methylenetetrahydrofolate dehydrogenase  NAD (MTHFD2i), EC 1.5.1.15
   5,10-Methylenetetrahydrofolate + NAD+ -> 5,10-Methenyltetrahydrofolate + NADH  (cytosol)
   Genes: WP_093118642.1

11. 5,10-methylenetetrahydrofolate reductase (NADH) (MTHFR2), EC 1.5.1.20
   2 H+ + 5,10-Methylenetetrahydrofolate + NADH -> 5-Methyltetrahydrofolate + NAD+  (cytosol)
   Genes: WP_093120781.1

12. 5,10-methylenetetrahydrofolate reductase (NADH) (MTHFR2_1), EC 1.5.1.20
   H+ + 5,10-Methylenetetrahydrofolate + NADH -> 5-Methyltetrahydrofolate + NAD+  (cytosol)
   Genes: WP_093120781.1